Purine metabolism in Penicillium steckii
Subsystem of Psteckii (Penicillium-GEMs), a genome-scale metabolic model of Penicillium steckii. It holds 14 reactions and 23 genes.
The model file names no subsystems; reactions are grouped by the subsystem or pathway that their identifiers have in BiGG, VMH, KEGG or MetaCyc, so a group may be only a fragment of its pathway.

1. no name ENZRXN-19615
   H2O + ADP <=> H+ + phosphate + AMP  (CCO-CYTOSOL)
   Genes: PENSP13T00000002541

2. no name ADENYLATECYC-ENZRXN
   ATP <=> diphosphate + cyclic-AMP  (CCO-CYTOSOL)
   Genes: PENSP13T00000006460

3. no name ENZRXN0-6155
   H2O + cyclic-AMP => AMP + H+  (CCO-CYTOSOL)
   Genes: PENSP13T00000010179

4. no name GUANYLCYC-RXN
   GTP <=> cyclic-GMP + diphosphate  (CCO-CYTOSOL)
   Genes: PENSP13T00000006460

5. no name _35-CYCLIC-GMP-PHOSPHODIESTERASE-RXN
   cyclic-GMP + H2O => GMP + H+  (CCO-CYTOSOL)
   Genes: PENSP13T00000010179

6. no name ENZRXN-21414
   H2O + GDP <=> GMP + phosphate + H+  (CCO-CYTOSOL)
   Genes: PENSP13T00000002554

7. no name RXN0-385
   H2O + dGTP => diphosphate + H+ + dGMP  (CCO-CYTOSOL)
   Genes: PENSP13T00000010450

8. no name _3.1.4.17-RXN
   H2O + a nucleoside cyclic 3',5'-monophosphate => H+ + a nucleoside 5'-monophosphate  (CCO-CYTOSOL)
   Genes: PENSP13T00000009993

9. no name DGTPTRIPHYDRO-ENZRXN
   H2O + dGTP => 2'-deoxyguanosine + H+ + PPPi  (CCO-CYTOSOL)
   Genes: PENSP13T00000002889

10. no name RXN-14120
   IDP + ATP <=> ADP + ITP  (CCO-CYTOSOL)
   Genes: PENSP13T00000002482

11. no name ENZRXN0-7315
   ITP + H2O <=> diphosphate + IMP + H+  (CCO-CYTOSOL)
   Genes: PENSP13T00000010450

12. no name RXN0-1061
   an unfolded protein + H2O + ATP <=> phosphate + H+ + a protein + ADP  (CCO-CYTOSOL)
   Genes: PENSP13T00000007720

13. no name ENZRXN-18868
   H2O + a purine ribonucleoside => D-ribofuranose + a purine base  (CCO-CYTOSOL)
   Genes: PENSP13T00000003543

14. no name ENZRXN0-8123
   wound RNA + H2O + ATP <=> ADP + phosphate + an unwound RNA + H+  (CCO-CYTOSOL)
   Genes: PENSP13T00000001151 or PENSP13T00000001541 or PENSP13T00000003965 or PENSP13T00000005025 or PENSP13T00000005535 or PENSP13T00000005880 or PENSP13T00000007175 or PENSP13T00000007435 or PENSP13T00000007772 or PENSP13T00000007863 or PENSP13T00000007919 or PENSP13T00000008451 or PENSP13T00000010237